Protein homeostasis > autophagy > phagophore expansion > membrane shuttling > ATG9-2-18 membrane-recruiting complex > component ATG9
Marchantia polymorpha, MapMan bin assignment (MapMan store resource 538)

Identifier: 19.3.3.5.1.1
Parent bin: Protein homeostasis > autophagy > phagophore expansion > membrane shuttling > ATG9-2-18 membrane-recruiting complex

Genes assigned to this bin (1):
- mapoly0002s0148
